A KEGG organism pathway
Organism: Sinocyclocheilus anshuiensis (Eukaryotes > Animals > Fishes > Cypriniformes)
Genes are placed on KEGG's reference pathway by orthology. The organism may not use every step.

## Interactions and regulation (reference wiring, genes placed by orthology)
* Key: -> activation, -| inhibition, => induced expression, =| repressed expression, --- binding, -+- dissociation, ..> indirect effect, -/- lost interaction, ... state change.
* 107704787 [DCHS1_2] --- 107694441 [FAT4]/107704460 [FAT4]
* csnk1e/107692070 [CSNK1E] -> 107694441 [FAT4]/107704460 [FAT4] (phosphorylation)
* actb1 group (actb1, actb2, 107674630 [ACTB_G1], 107702535 [ACTB_G1]) -| 107658249 [LATS1_2] group (107658249 [LATS1_2], 107660506 [LATS1_2], 107668891 [LATS1_2], 107678322 [LATS1_2]) (indirect effect)
* 107659412 [PRKCI]/107668962 [PRKCI] -> 107673909 [RASSF2_4]/107684500 [RASSF2_4] (indirect effect)
* 107673909 [RASSF2_4]/107684500 [RASSF2_4] -| 107653827 [STK3]/107702102 [STK3]
* 107653827 [STK3]/107702102 [STK3] -> 107658249 [LATS1_2] group; 107675794 [MOB1]/107676665 [MOB1]/107702973 [MOB1] (phosphorylation)
* mapk10 group (mapk10, mapk8a, 107653969 [JNK], 107667593 [JNK], 107673832 [JNK], 107673914 [JNK], 107693656 [JNK], 107701924 [JNK]) -| 107658249 [LATS1_2] group (indirect effect)
* 107680938 [TEAD]/107696449 [TEAD] => ccne1 group (ccne1, 107666792 [CCNE], 107668287 [CCNE], 107698623 [CCNE], 107700650 [CCNE]); mycb/107681468 [MYC]/107691431 [MYC]; 107681946 [WNT1]/107695811 [WNT1]
* ajuba group (ajuba, 107659186 [AJUBA], 107662496 [AJUBA], 107668466 [AJUBA], 107668830 [AJUBA], 107688969 [AJUBA], 107703922 [AJUBA]) -| 107658249 [LATS1_2] group
* tshz3 => mycb/107681468 [MYC]/107691431 [MYC]

## Genes
* 107681946: protein Wnt-1-like [K03209]
* 107695811: protein Wnt-1 [K03209]
* 107657255: serine/threonine-protein phosphatase 2A 65 kDa regulatory subunit A beta isoform-like [K03456]
* ppp2r1ba (107663771): serine/threonine-protein phosphatase 2A 65 kDa regulatory subunit A beta isoform [K03456]
* 107670950: serine/threonine-protein phosphatase 2A 65 kDa regulatory subunit A beta isoform-like [K03456]
* 107691746: serine/threonine-protein phosphatase 2A 65 kDa regulatory subunit A beta isoform-like [K03456]
* pard3aa (107653803): partitioning defective 3 homolog [K04237]
* 107690576: partitioning defective 3 homolog isoform X1 [K04237]
* 107692754: partitioning defective 3 homolog [K04237]
* 107653113: serine/threonine-protein phosphatase 2A 55 kDa regulatory subunit B delta isoform [K04354]
* 107654566: serine/threonine-protein phosphatase 2A 55 kDa regulatory subunit B delta isoform-like isoform X1 [K04354]
* 107661780: serine/threonine-protein phosphatase 2A 55 kDa regulatory subunit B beta isoform-like [K04354]
* 107662050: serine/threonine-protein phosphatase 2A 55 kDa regulatory subunit B beta isoform [K04354]
* 107665265: serine/threonine-protein phosphatase 2A 55 kDa regulatory subunit B beta isoform-like [K04354]
* ppp2r2aa (107671018): serine/threonine-protein phosphatase 2A 55 kDa regulatory subunit B alpha isoform-like [K04354]
* 107677389: serine/threonine-protein phosphatase 2A 55 kDa regulatory subunit B beta isoform-like isoform X1 [K04354]
* 107678035: serine/threonine-protein phosphatase 2A 55 kDa regulatory subunit B alpha isoform-like [K04354]
* 107687801: serine/threonine-protein phosphatase 2A 55 kDa regulatory subunit B alpha isoform [K04354]
* ppp2r2ca (107692591): serine/threonine-protein phosphatase 2A 55 kDa regulatory subunit B gamma isoform-like [K04354]
* 107697624: serine/threonine-protein phosphatase 2A 55 kDa regulatory subunit B beta isoform-like isoform X1 [K04354]
* 107699615: serine/threonine-protein phosphatase 2A 55 kDa regulatory subunit B alpha isoform-like [K04354]
* 107702257: serine/threonine-protein phosphatase 2A 55 kDa regulatory subunit B gamma isoform-like [K04354]
* 107703663: serine/threonine-protein phosphatase 2A 55 kDa regulatory subunit B beta isoform-like [K04354]
* mycb (107657430): transcriptional regulator Myc-B [K04377]
* 107681468: transcriptional regulator Myc-1 [K04377]
* 107691431: transcriptional regulator Myc-2 [K04377]
* ppp2cab (107661685): serine/threonine-protein phosphatase 2A catalytic subunit alpha isoform [K04382; EC 3.1.3.16]
* ppp2cb (107665468): serine/threonine-protein phosphatase 2A catalytic subunit beta isoform [K04382; EC 3.1.3.16]
* 107668574: serine/threonine-protein phosphatase 2A catalytic subunit alpha isoform-like [K04382; EC 3.1.3.16]
* 107680607: serine/threonine-protein phosphatase 2A catalytic subunit alpha isoform-like [K04382; EC 3.1.3.16]
* 107684868: serine/threonine-protein phosphatase 2A catalytic subunit beta isoform-like [K04382; EC 3.1.3.16]
* 107692973: serine/threonine-protein phosphatase 2A catalytic subunit alpha isoform-like [K04382; EC 3.1.3.16]
* 107653827: serine/threonine-protein kinase 3 [K04412]
* 107702102: serine/threonine-protein kinase 3-like [K04412]
* 107653969: mitogen-activated protein kinase 8 isoform X1 [K04440; EC 2.7.11.24]
* mapk10 (107662288): mitogen-activated protein kinase 10 isoform X1 [K04440; EC 2.7.11.24]
* 107667593: mitogen-activated protein kinase 9-like isoform X1 [K04440; EC 2.7.11.24]
* mapk8a (107668799): mitogen-activated protein kinase 8B isoform X1 [K04440; EC 2.7.11.24]
* 107673832: mitogen-activated protein kinase 9-like isoform X1 [K04440; EC 2.7.11.24]
* 107673914: mitogen-activated protein kinase 8A isoform X1 [K04440; EC 2.7.11.24]
* 107693656: mitogen-activated protein kinase 8B-like [K04440; EC 2.7.11.24]
* 107701924: mitogen-activated protein kinase 10-like [K04440; EC 2.7.11.24]
* 107654915: mothers against decapentaplegic homolog 1-like isoform X1 [K04676]
* 107674630: actin, cytoplasmic 1 [K05692]
* actb1 (107692666): actin, cytoplasmic 1 [K05692]
* 107702535: actin, cytoplasmic 1-like isoform X1 [K05692]
* actb2 (107703420): actin, cytoplasmic 1 [K05692]
* 107659412: protein kinase C iota type-like [K06069; EC 2.7.11.13]
* 107668962: protein kinase C iota type [K06069; EC 2.7.11.13]
* 107655321: MAGUK p55 subfamily member 5-A-like [K06091]
* 107657730: MAGUK p55 subfamily member 5-A [K06091]
* 107704059: MAGUK p55 subfamily member 5-A-like [K06091]
* 107657018: partitioning defective 6 homolog beta-like [K06093]
* 107657620: partitioning defective 6 homolog gamma-like [K06093]
* 107671939: partitioning defective 6 homolog beta-like [K06093]
* pard6gb (107672872): partitioning defective 6 homolog gamma-like [K06093]
* 107692936: partitioning defective 6 homolog alpha-like [K06093]
* 107694933: partitioning defective 6 homolog alpha-like [K06093]
* 107699467: partitioning defective 6 homolog gamma-like [K06093]
* 107702404: partitioning defective 6 homolog gamma-like [K06093]
* 107666792: G1/S-specific cyclin-E2-like isoform X1 [K06626]
* 107668287: G1/S-specific cyclin-E2-like isoform X1 [K06626]
* ccne1 (107696662): G1/S-specific cyclin-E1 isoform X1 [K06626]
* 107698623: G1/S-specific cyclin-E1-like [K06626]
* 107700650: G1/S-specific cyclin-E2-like [K06626]
* 107664946: 14-3-3 protein epsilon-like [K06630]
* 107675403: 14-3-3 protein epsilon-like [K06630]
* 107690422: 14-3-3 protein epsilon isoform X1 [K06630]
* 107691823: 14-3-3 protein epsilon-like [K06630]
* 107675794: MOB kinase activator 1B-like [K06685]
* 107676665: MOB kinase activator 1B-like [K06685]
* 107702973: MOB kinase activator 1A-like [K06685]
* 107658249: serine/threonine-protein kinase LATS2-like [K08791; EC 2.7.11.1]
* 107660506: serine/threonine-protein kinase LATS1-like [K08791; EC 2.7.11.1]
* 107668891: LOW QUALITY PROTEIN: serine/threonine-protein kinase LATS2-like [K08791; EC 2.7.11.1]
* 107678322: serine/threonine-protein kinase LATS1-like [K08791; EC 2.7.11.1]
* csnk1e (107690058): casein kinase I-like isoform X1 [K08960; EC 2.7.11.1]
* 107692070: casein kinase I-like [K08960; EC 2.7.11.1]
* tshz3 (107691895): teashirt homolog 3 [K09236]
* 107680938: transcriptional enhancer factor TEF-3-like [K09448]
* 107696449: transcriptional enhancer factor TEF-5-like isoform X1 [K09448]
* 107673909: ras association domain-containing protein 4-like isoform X1 [K09851]
* 107684500: ras association domain-containing protein 2-like [K09851]
* dlg1b (107653521): discs large homolog 1-like protein isoform X1 [K12076]
* dlg1a (107659037): disks large homolog 1-like isoform X1 [K12076]
* 107660320: discs large homolog 1-like protein isoform X1 [K12076]
* 107692362: LOW QUALITY PROTEIN: disks large homolog 1-like [K12076]
* 107659431: protein scribble [K16175]
* scrib (107684599): protein scribble [K16175]
* 107657663: 14-3-3 protein beta/alpha-A-like [K16197]
* 107666107: 14-3-3 protein beta/alpha-A [K16197]
* ywhaqa (107668239): 14-3-3 protein zeta/delta-like [K16197]
* 107672854: 14-3-3 protein beta/alpha-A-like [K16197]
* 107674035: 14-3-3 protein zeta/delta-like [K16197]
* ywhabb (107691552): 14-3-3 protein beta/alpha-B isoform X1 [K16197]
* 107693242: 14-3-3 protein beta/alpha-1-like [K16197]
* 107696406: 14-3-3 protein beta/alpha-A-like [K16197]
* ywhaqb (107697768): 14-3-3 protein beta/alpha-like [K16197]
* 107698656: 14-3-3 protein zeta-like [K16197]
* ywhabl (107699522): 14-3-3 protein beta/alpha-A-like [K16197]
* 107702878: 14-3-3 protein beta/alpha-B-like isoform X1 [K16197]
* 107704787: protocadherin-16-like [K16507]
* 107694441: protocadherin Fat 4-like [K16669]
* 107704460: protocadherin Fat 4-like [K16669]
* zdhhc14 (107679689): probable palmitoyltransferase ZDHHC14 isoform X1 [K16675; EC 2.3.1.225]
* 107689541: palmitoyltransferase ZDHHC18-like [K16675; EC 2.3.1.225]
* 107700701: palmitoyltransferase ZDHHC18-like isoform X1 [K16675; EC 2.3.1.225]
* 107700734: palmitoyltransferase ZDHHC18-like [K16675; EC 2.3.1.225]
* 107704959: palmitoyltransferase ZDHHC18-like isoform X1 [K16675; EC 2.3.1.225]
* 107696776: lipoma-preferred partner homolog [K16676]
* 107659186: Wilms tumor protein 1-interacting protein homolog [K16682]
* 107662496: Wilms tumor protein 1-interacting protein homolog [K16682]
* 107668466: Wilms tumor protein 1-interacting protein homolog [K16682]
* 107668830: LIM domain-containing protein ajuba-like [K16682]
* 107688969: LIM domain-containing protein 1-like isoform X1 [K16682]
* ajuba (107691939): LIM domain-containing protein ajuba [K16682]
* 107703922: LIM domain-containing protein 1-like [K16682]
* 107678499: disks large homolog 5-like [K24050]
* 107698145: disks large homolog 5-like [K24050]

Name of this pathway: Hippo signaling pathway - fly - Sinocyclocheilus anshuiensis
KEGG pathway sanh04391
Class: Environmental Information Processing > Signal transduction

Hippo signaling is an evolutionarily conserved signaling pathway that controls organ size during development from flies to humans. The core of the drosophila pathway is a kinase cascade consisting of four proteins including Hippo, Salvador, Warts and Mats. Upon activation by stimuli such as high cell density in cell culture, the Hippo pathway kinase cascade phosphorylates and inhibits the transcriptional co-activator Yorkie, thereby promoting cell apoptosis and restricting organ size overgrowth. When the Hippo pathway is inactivated, Yorkie translocates into the nucleus to bind to transcriptional factors to promote cell growth and proliferation.
